L-arginine biosynthesis in Methanolobus profundi

Class: Amino-acid biosynthesis. Proteins placed by automatic annotation (unreviewed entries).

Sub-pathway: L-ornithine and N-acetyl-L-glutamate from L-glutamate and N(2)-acetyl-L-ornithine (cyclic)
Step 1 of 1: glutamate N-acetyltransferase (EC 2.3.1.35). Genes: argJ (SAMN04488696_2612, A0A1I4U7S9)
  N(2)-acetyl-L-ornithine + L-glutamate = N-acetyl-L-glutamate + L-ornithine [RHEA:15349]

Sub-pathway: N(2)-acetyl-L-ornithine from L-glutamate
Step 2 of 4: acetylglutamate kinase (EC 2.7.2.8). Genes: argB (SAMN04488696_2339, A0A1I4TMH6)
  N-acetyl-L-glutamate + ATP = N-acetyl-L-glutamyl 5-phosphate + ADP [RHEA:14629]
Step 4 of 4: acetylornithine transaminase (EC 2.6.1.11). Genes: argD (SAMN04488696_2703, A0A1I4UGV7)
  N(2)-acetyl-L-ornithine + 2-oxoglutarate = N-acetyl-L-glutamate 5-semialdehyde + L-glutamate [RHEA:18049]

Sub-pathway: carbamoyl phosphate from bicarbonate
Step 1 of 1: carbamoyl-phosphate synthase (glutamine-hydrolyzing) (EC 6.3.5.5). Genes: carA (SAMN04488696_1602, A0A1I4RVQ7)
  hydrogencarbonate + L-glutamine + 2 ATP + H2O = carbamoyl phosphate + L-glutamate + 2 ADP + phosphate + 2 H(+) [RHEA:18633]
  L-glutamine + H2O = L-glutamate + NH4(+) [RHEA:15889]
Step 1 of 1: carbamoyl-phosphate synthase (glutamine-hydrolyzing) (EC 6.3.5.5); carbamoyl-phosphate synthase (ammonia) (EC 6.3.4.16). Genes: carB (SAMN04488696_1603, A0A1I4RVF3)
  hydrogencarbonate + L-glutamine + 2 ATP + H2O = carbamoyl phosphate + L-glutamate + 2 ADP + phosphate + 2 H(+) [RHEA:18633]
  hydrogencarbonate + NH4(+) + 2 ATP = carbamoyl phosphate + 2 ADP + phosphate + 2 H(+) [RHEA:18029]

Sub-pathway: L-arginine from L-ornithine and carbamoyl phosphate
Step 2 of 3: argininosuccinate synthase (EC 6.3.4.5). Genes: argG (SAMN04488696_1604, A0A1I4RV85)
  L-citrulline + L-aspartate + ATP = 2-(N(omega)-L-arginino)succinate + AMP + diphosphate + H(+) [RHEA:10932]
Step 3 of 3: argininosuccinate lyase (EC 4.3.2.1). Genes: argH (SAMN04488696_0588, A0A1I4PDM5)
  2-(N(omega)-L-arginino)succinate = fumarate + L-arginine [RHEA:24020]
